Organism: Mycolicibacterium tokaiense. Proteins placed by automatic annotation (unreviewed entries).

Sub-pathway: (S)-tetrahydrodipicolinate from L-aspartate
Step 1 of 4: aspartate kinase (EC 2.7.2.4). Genes: lysC (NCTC10821_02825, A0A378TEY0)
  L-aspartate + ATP = 4-phospho-L-aspartate + ADP [RHEA:23776]
Step 2 of 4: aspartate-semialdehyde dehydrogenase (EC 1.2.1.11). Genes: asd (NCTC10821_02824, A0A378TET6)
  L-aspartate 4-semialdehyde + phosphate + NADP(+) = 4-phospho-L-aspartate + NADPH + H(+) [RHEA:24284]
Step 3 of 4: 4-hydroxy-tetrahydrodipicolinate synthase (EC 4.3.3.7). Genes: dapA_1 (NCTC10821_00612, A0A378TB56)
  L-aspartate 4-semialdehyde + pyruvate = (2S,4S)-4-hydroxy-2,3,4,5-tetrahydrodipicolinate + H2O + H(+) [RHEA:34171]
Step 4 of 4: 4-hydroxy-tetrahydrodipicolinate reductase (EC 1.17.1.8). Genes: dapB_1 (NCTC10821_00628, A0A378T8I7)
  (S)-2,3,4,5-tetrahydrodipicolinate + NAD(+) + H2O = (2S,4S)-4-hydroxy-2,3,4,5-tetrahydrodipicolinate + NADH + H(+) [RHEA:35323]
  (S)-2,3,4,5-tetrahydrodipicolinate + NADP(+) + H2O = (2S,4S)-4-hydroxy-2,3,4,5-tetrahydrodipicolinate + NADPH + H(+) [RHEA:35331]

Sub-pathway: LL-2,6-diaminopimelate from (S)-tetrahydrodipicolinate (succinylase route)
Step 1 of 3: 2,3,4,5-tetrahydropyridine-2,6-dicarboxylate N-succinyltransferase (EC 2.3.1.117). Genes: dapD (NCTC10821_04484, A0A378TJW4)
  (S)-2,3,4,5-tetrahydrodipicolinate + succinyl-CoA + H2O = (S)-2-succinylamino-6-oxoheptanedioate + CoA [RHEA:17325]

Sub-pathway: DL-2,6-diaminopimelate from LL-2,6-diaminopimelate
Step 1 of 1: diaminopimelate epimerase (EC 5.1.1.7). Genes: dapF (NCTC10821_00583, A0A378TC30)
  (2S,6S)-2,6-diaminopimelate = meso-2,6-diaminopimelate [RHEA:15393]

Sub-pathway: L-lysine from DL-2,6-diaminopimelate
Step 1 of 1: diaminopimelate decarboxylase (EC 4.1.1.20). Genes: lysA_2 (NCTC10821_04674, A0A378TK55)
  meso-2,6-diaminopimelate + H(+) = L-lysine + CO2 [RHEA:15101]

Pathway: L-lysine biosynthesis via DAP pathway (amino-acid biosynthesis) in Mycolicibacterium tokaiense.
